Riboflavin biosynthesis in Agromyces badenianii

Class: Cofactor biosynthesis. Proteins placed by automatic annotation (unreviewed entries).

Sub-pathway: 2-hydroxy-3-oxobutyl phosphate from D-ribulose 5-phosphate
Step 1 of 1: 3,4-dihydroxy-2-butanone-4-phosphate synthase (EC 4.1.99.12); GTP cyclohydrolase II (EC 3.5.4.25). Genes: ribA (DCE93_10055, A0A2S0WX91)
  D-ribulose 5-phosphate = (2S)-2-hydroxy-3-oxobutyl phosphate + formate + H(+) [RHEA:18457]
  GTP + 4 H2O = 2,5-diamino-6-hydroxy-4-(5-phosphoribosylamino)-pyrimidine + formate + 2 phosphate + 3 H(+) [RHEA:23704]

Sub-pathway: 5-amino-6-(D-ribitylamino)uracil from GTP
Step 2 of 4: diaminohydroxyphosphoribosylaminopyrimidine deaminase (EC 3.5.4.26); 5-amino-6-(5-phosphoribosylamino)uracil reductase (EC 1.1.1.193). Genes: ribD (DCE93_10045, A0A2S0WXD2)
  2,5-diamino-6-hydroxy-4-(5-phosphoribosylamino)-pyrimidine + H2O + H(+) = 5-amino-6-(5-phospho-D-ribosylamino)uracil + NH4(+) [RHEA:21868]
  5-amino-6-(5-phospho-D-ribitylamino)uracil + NADP(+) = 5-amino-6-(5-phospho-D-ribosylamino)uracil + NADPH + H(+) [RHEA:17845]

Sub-pathway: riboflavin from 2-hydroxy-3-oxobutyl phosphate and 5-amino-6-(D-ribitylamino)uracil
Step 1 of 2: 6,7-dimethyl-8-ribityllumazine synthase (EC 2.5.1.78). Genes: ribH (DCE93_10060, A0A2S0WXM9)
  (2S)-2-hydroxy-3-oxobutyl phosphate + 5-amino-6-(D-ribitylamino)uracil = 6,7-dimethyl-8-(1-D-ribityl)lumazine + phosphate + 2 H2O + H(+) [RHEA:26152]
